Paraburkholderia_fungorum_MAG_03_testmultiplegenomes (TheMEMOLab/SalmonMicrobialGenomeAtlas_SMGA): Ubiquinone and other terpenoid-quinone biosynthesis
Organism: Paraburkholderia fungorum
19 reactions and 8 genes.

1. Chorismate pyruvate lyase (CHRPL), EC 4.1.3.40
   chorismate -> 4-hydroxybenzoate + Pyruvate  (cytosol)
   Genes: Paraburkholderia_fungorum_MAG_03__testmultiplegenomes.RAST.CDS.4858

2. Hydroxybenzoate octaprenyltransferase (HBZOPT), EC 2.5.1.39
   4-hydroxybenzoate + all-trans-Octaprenyl diphosphate -> 3-Octaprenyl-4-hydroxybenzoate + Diphosphate  (cytosol)
   Genes: Paraburkholderia_fungorum_MAG_03__testmultiplegenomes.RAST.CDS.812

3. Octaprenyl-hydroxybenzoate decarboxylase (OPHBDC), EC 4.1.1.98
   3-Octaprenyl-4-hydroxybenzoate + H+ -> 2-Octaprenylphenol + CO2  (cytosol)
   Genes: Paraburkholderia_fungorum_MAG_03__testmultiplegenomes.RAST.CDS.6319

4. R04987 (NOPHMO)
   2-Octaprenylphenol + H+ + NADPH + O2 -> 2-Octaprenyl-6-hydroxyphenol + H2O + NADP+  (cytosol)
   Genes: Paraburkholderia_fungorum_MAG_03__testmultiplegenomes.RAST.CDS.4511 or Paraburkholderia_fungorum_MAG_03__testmultiplegenomes.RAST.CDS.3380

5. 2-octaprenyl-6-hydroxyphenol methylase (OHPHM), EC 2.1.1.222
   2-Octaprenyl-6-hydroxyphenol + S-Adenosyl-L-methionine -> 2-Octaprenyl-6-methoxyphenol + S-Adenosyl-L-homocysteine + H+  (cytosol)
   Genes: Paraburkholderia_fungorum_MAG_03__testmultiplegenomes.RAST.CDS.3683 or Paraburkholderia_fungorum_MAG_03__testmultiplegenomes.RAST.CDS.3683

6. 2-octaprenyl-6-methoxyphenol hydroxylase (anaerobic) (OMPHHX3)
   2-Octaprenyl-6-methoxyphenol + 2 ATP + 3 H2O + NAD+ -> 2-Octaprenyl-6-methoxy-1,4-benzoquinol + 2 ADP + 3 H+ + NADH + 2 phosphate  (cytosol)

7. 2-Octaprenyl-6-methoxy-benzoquinol methylase (OMBZLM), EC 2.1.1.201
   2-Octaprenyl-6-methoxy-1,4-benzoquinol + S-Adenosyl-L-methionine -> 2-Octaprenyl-3-methyl-6-methoxy- 1,4-benzoquinol + S-Adenosyl-L-homocysteine + H+  (cytosol)
   Genes: Paraburkholderia_fungorum_MAG_03__testmultiplegenomes.RAST.CDS.893

8. 2-Octaprenyl-3-methyl-6-methoxy-1,4-benzoquinol hydroxylase (anaerobic) (OMMBLHX3)
   2-Octaprenyl-3-methyl-6-methoxy- 1,4-benzoquinol + 2 ATP + 3 H2O + NAD+ -> 2-Octaprenyl-3-methyl-5-hydroxy-6-methoxy-1,4-benzoquinol + 2 ADP + 3 H+ + NADH + 2 phosphate  (cytosol)

9. 3-Dimethylubiquinonol 3-methyltransferase (DMQMT), EC 2.1.1.64
   2-Octaprenyl-3-methyl-5-hydroxy-6-methoxy-1,4-benzoquinol + S-Adenosyl-L-methionine -> S-Adenosyl-L-homocysteine + H+ + Ubiquinol-8  (cytosol)
   Genes: Paraburkholderia_fungorum_MAG_03__testmultiplegenomes.RAST.CDS.3683

10. 3-demethylubiquinone-9 3-o-methyltransferase (DMQMT2)
   S-Adenosyl-L-methionine + 2-Octaprenyl-3-methyl-5-hydroxy-6-methoxy-1,4-benzoquinone <-> S-Adenosyl-L-homocysteine + Ubiquinone-8  (cytosol)
   Genes: Paraburkholderia_fungorum_MAG_03__testmultiplegenomes.RAST.CDS.3683 or Paraburkholderia_fungorum_MAG_03__testmultiplegenomes.RAST.CDS.3683

11. rxn03396 (R04989)
   2-Octaprenyl-6-methoxyphenol + NADPH + O2 -> 2-Octaprenyl-6-methoxy-1,4-benzoquinone + H2O + H+ + NADP+  (cytosol)
   Genes: Paraburkholderia_fungorum_MAG_03__testmultiplegenomes.RAST.CDS.4693

12. 2-Octaprenylphenol hydroxylase (anaerobic) (OPHHX3)
   2-Octaprenylphenol + 2 ATP + 3 H2O + NAD+ -> 2-Octaprenyl-6-hydroxyphenol + 2 ADP + 3 H+ + NADH + 2 phosphate  (cytosol)

13. isochorismate synthase (ICHORS), EC 5.4.4.2
   chorismate <-> Isochorismate  (cytosol)

14. 2-succinyl-6-hydroxy-2,4-cyclohexadiene-1-carboxylate synthase (SHCHCS)
   Isochorismate + Succinic semialdehyde -> 2-Succinyl-6-hydroxy-2,4-cyclohexadiene-1-carboxylate + Pyruvate  (cytosol)

15. O-succinylbenzoate-CoA synthase (SUCBZS), EC 4.2.1.113
   2-Succinyl-6-hydroxy-2,4-cyclohexadiene-1-carboxylate -> H2O + o-Succinylbenzoate  (cytosol)

16. o-succinylbenzoate-CoA ligase (SUCBZL), EC 6.2.1.26
   ATP + CoA + o-Succinylbenzoate -> AMP + Diphosphate + O-Succinylbenzoyl-CoA  (cytosol)

17. naphthoate synthase (NPHS), EC 4.1.3.36
   O-Succinylbenzoyl-CoA -> CoA + 1,4-Dihydroxy-2-naphthoate  (cytosol)

18. 1,4-dihydroxy-2-naphthoate octaprenyltransferase (DHNAOT4), EC 2.5.1.74
   1,4-Dihydroxy-2-naphthoate + H+ + all-trans-Octaprenyl diphosphate -> 2-Demethylmenaquinol 8 + CO2 + Diphosphate  (cytosol)

19. S-adenosylmethione:2-demthylmenaquinole methyltransferase (menaquinone 8) (AMMQLT8), EC 2.1.1.163
   2-Demethylmenaquinol 8 + S-Adenosyl-L-methionine -> S-Adenosyl-L-homocysteine + H+ + Menaquinol 8  (cytosol)

Genes: Paraburkholderia_fungorum_MAG_03__testmultiplegenomes.RAST.CDS.4858, Paraburkholderia_fungorum_MAG_03__testmultiplegenomes.RAST.CDS.3683, Paraburkholderia_fungorum_MAG_03__testmultiplegenomes.RAST.CDS.812, Paraburkholderia_fungorum_MAG_03__testmultiplegenomes.RAST.CDS.4511, Paraburkholderia_fungorum_MAG_03__testmultiplegenomes.RAST.CDS.3380, Paraburkholderia_fungorum_MAG_03__testmultiplegenomes.RAST.CDS.893, Paraburkholderia_fungorum_MAG_03__testmultiplegenomes.RAST.CDS.6319, Paraburkholderia_fungorum_MAG_03__testmultiplegenomes.RAST.CDS.4693